# Cysteine and methionine metabolism - Richelia sinica
KEGG pathway rsin00270
Organism: Richelia sinica (Prokaryotes > Bacteria > Cyanobacteriota > Richelia)
The steps and any description are KEGG's general ones. This genome's genes are matched to them by orthology.
Only part of this genome's gene assignments is listed here.
Class: Metabolism > Amino acid metabolism

Cysteine and methionine are sulfur-containing amino acids. Cysteine is synthesized from serine through different pathways in different organism groups. In bacteria and plants, cysteine is converted from serine (via acetylserine) by transfer of hydrogen sulfide. In animals, methionine-derived homocysteine is used as sulfur source and its condensation product with serine (cystathionine) is converted to cysteine. Cysteine is metabolized to pyruvate in multiple routes. Methionine is an essential amino acid, which animals cannot synthesize. In bacteria and plants, methionine is synthesized from aspartate. S-Adenosylmethionine (SAM), synthesized from methionine and ATP, is a methyl group donor in many important transfer reactions including DNA methylation for regulation of gene expression. SAM may also be used to regenerate methionine in the methionine salvage pathway.

Methionine degradation (module M00035, complete in this genome)
Step 1: L-Methionine => S-Adenosyl-L-methionine. Orthophosphate + Diphosphate + S-Adenosyl-L-methionine <=> ATP + L-Methionine + H2O (R00177, EC 2.5.1.6). Catalysed by S-adenosylmethionine synthetase: B6N60_03941.
Step 2: S-Adenosyl-L-methionine => S-Adenosyl-L-homocysteine. S-Adenosyl-L-methionine + DNA cytosine <=> S-Adenosyl-L-homocysteine + 5-Methylcytosine in DNA (R04858, EC 2.1.1.37). Catalysed by DNA (cytosine-5)-methyltransferase 1: B6N60_02246, B6N60_03791, B6N60_03991.
Step 3: S-Adenosyl-L-homocysteine => L-Homocysteine. S-Adenosyl-L-homocysteine + H2O <=> Adenosine + L-Homocysteine (R00192, EC 3.13.2.1). Catalysed by adenosylhomocysteinase: B6N60_02153.
Step 4: L-Serine + L-Homocysteine => L-Cystathionine. L-Serine + L-Homocysteine <=> L-Cystathionine + H2O (R01290, EC 4.2.1.22). Catalysed by cystathionine beta-synthase: B6N60_01209.

Cysteine biosynthesis, serine => cysteine (module M00021, complete in this genome)
Step 1: L-Serine <=> O-Acetyl-L-serine. L-Serine + Acetyl-CoA <=> O-Acetyl-L-serine + CoA (R00586, EC 2.3.1.30). Catalysed by serine O-acetyltransferase: B6N60_03914, B6N60_04437.
Step 2: O-Acetyl-L-serine + Hydrogen sulfide => L-Cysteine. O-Acetyl-L-serine + Hydrogen sulfide <=> L-Cysteine + Acetate (R00897, EC 2.5.1.47). Catalysed by cysteine synthase: B6N60_01522, B6N60_01677, B6N60_01732, B6N60_03655.

Methionine salvage pathway (module M00034, partly present)
Step 1: L-Methionine => S-Adenosyl-L-methionine. Reaction R00177 (B6N60_03941), as in step 1 of module M00035.
Step 2: S-Adenosyl-L-methionine => S-Adenosylmethioninamine. S-Adenosyl-L-methionine + H+ <=> S-Adenosylmethioninamine + CO2 (R00178, EC 4.1.1.50). Catalysed by S-adenosylmethionine decarboxylase: B6N60_00635.
Step 3: S-Adenosylmethioninamine => 5'-Methylthioadenosine. S-Adenosylmethioninamine + Putrescine <=> 5'-Methylthioadenosine + Spermidine (R01920, EC 2.5.1.16). Catalysed by spermidine synthase: B6N60_00632.
Step 4: 5'-Methylthioadenosine => 5-Methylthio-D-ribose. Reaction R01401.
Step 5: 5-Methylthio-D-ribose => S-Methyl-5-thio-D-ribose 1-phosphate. Reaction R04143.
Alternative to steps 4-5: 5'-Methylthioadenosine => S-Methyl-5-thio-D-ribose 1-phosphate. 5'-Methylthioadenosine + Orthophosphate <=> Adenine + S-Methyl-5-thio-D-ribose 1-phosphate (R01402, EC 2.4.2.28). Catalysed by 5'-methylthioadenosine phosphorylase: B6N60_00244; purine-nucleoside/S-methyl-5'-thioadenosine phosphorylase / adenosine deaminase: B6N60_01172.
Step 6: S-Methyl-5-thio-D-ribose 1-phosphate <=> S-Methyl-5-thio-D-ribulose 1-phosphate (R04420, EC 5.3.1.23). Catalysed by methylthioribose-1-phosphate isomerase: B6N60_03689.
Step 7: S-Methyl-5-thio-D-ribulose 1-phosphate => 2,3-Diketo-5-methylthiopentyl-1-phosphate. S-Methyl-5-thio-D-ribulose 1-phosphate <=> 2,3-Diketo-5-methylthiopentyl-1-phosphate + H2O (R07392, EC 4.2.1.109). Catalysed by methylthioribulose-1-phosphate dehydratase: B6N60_02905.
Step 8: 2,3-Diketo-5-methylthiopentyl-1-phosphate => 2-Hydroxy-3-keto-5-methylthiopentenyl-1-phosphate. Reaction R07393.
Step 9: 2-Hydroxy-3-keto-5-methylthiopentenyl-1-phosphate => 1,2-Dihydroxy-5-(methylthio)pent-1-en-3-one. 2-Hydroxy-3-keto-5-methylthiopentenyl-1-phosphate + H2O <=> 1,2-Dihydroxy-5-(methylthio)pent-1-en-3-one + Orthophosphate (R07394, EC 3.1.3.87). Catalysed by 2-hydroxy-3-keto-5-methylthiopentenyl-1-phosphate phosphatase: B6N60_02906.
Step 10: 1,2-Dihydroxy-5-(methylthio)pent-1-en-3-one => 4-Methylthio-2-oxobutanoic acid. 1,2-Dihydroxy-5-(methylthio)pent-1-en-3-one + Oxygen <=> 4-Methylthio-2-oxobutanoic acid + Formate (R07364, EC 1.13.11.54). Catalysed by 1,2-dihydroxy-3-keto-5-methylthiopentene dioxygenase: B6N60_02681, B6N60_02907.
Step 11: 4-Methylthio-2-oxobutanoic acid => L-Methionine. Reaction R07396 or R12507.

Methionine biosynthesis, aspartate => homoserine => methionine (module M00017, partly present)
Step 1: L-Aspartate => 4-Phospho-L-aspartate. ATP + L-Aspartate <=> ADP + 4-Phospho-L-aspartate (R00480, EC 2.7.2.4). Catalysed by aspartate kinase: B6N60_03959.
Step 2: 4-Phospho-L-aspartate => L-Aspartate 4-semialdehyde. L-Aspartate 4-semialdehyde + Orthophosphate + NADP+ <=> 4-Phospho-L-aspartate + NADPH + H+ (R02291, EC 1.2.1.11). Catalysed by aspartate-semialdehyde dehydrogenase: B6N60_04970.
Step 3: L-Aspartate 4-semialdehyde <=> L-Homoserine. L-Homoserine + NAD+ <=> L-Aspartate 4-semialdehyde + NADH + H+ (R01773, EC 1.1.1.3). Catalysed by homoserine dehydrogenase: B6N60_03945. Alternatively: L-Homoserine + NADP+ <=> L-Aspartate 4-semialdehyde + NADPH + H+ (R01775, EC 1.1.1.3). Catalysed by homoserine dehydrogenase: B6N60_03945.
Step 4: L-Homoserine <=> O-Succinyl-L-homoserine. Reaction R01777.
Step 5: O-Succinyl-L-homoserine => L-Cystathionine. Reaction R03260.
Step 6: From the product of step 3: L-Homoserine => O-Phospho-L-homoserine. ATP + L-Homoserine <=> ADP + O-Phospho-L-homoserine (R01771, EC 2.7.1.39). Catalysed by homoserine kinase: B6N60_00753.
Step 7: O-Phospho-L-homoserine => L-Cystathionine. Reaction R13363.
Step 8: L-Cystathionine => L-Homocysteine. Reaction R01286.
Step 9: L-Homocysteine => L-Methionine. 5-Methyltetrahydrofolate + L-Homocysteine <=> Tetrahydrofolate + L-Methionine (R00946, EC 2.1.1.13). Catalysed by 5-methyltetrahydrofolate--homocysteine methyltransferase: B6N60_02069.

Further reactions
L-Cystathionine <=> L-Cysteine. L-Cystathionine + H2O <=> L-Cysteine + Ammonia + 2-Oxobutanoate (R01001, EC 4.4.1.1). Catalysed by cystathionine gamma-lyase: B6N60_01210.
1,2-Dihydroxy-5-(methylthio)pent-1-en-3-one => 3-(Methylthio)propanoate. 1,2-Dihydroxy-5-(methylthio)pent-1-en-3-one + Oxygen <=> 3-(Methylthio)propanoate + Formate + CO (R07363, EC 1.13.11.53). Catalysed by 1,2-dihydroxy-3-keto-5-methylthiopentene dioxygenase: B6N60_02681, B6N60_02907.
L-Aspartate 4-semialdehyde => L-Homocysteine. Hydrogen sulfide + L-Aspartate 4-semialdehyde + 2 Reduced ferredoxin + 2 H+ <=> L-Homocysteine + H2O + 2 Oxidized ferredoxin (R12505, EC 2.8.1.16). Catalysed by L-aspartate semialdehyde sulfurtransferase: B6N60_03724; L-aspartate semialdehyde sulfurtransferase ferredoxin: B6N60_01710.
L-Cysteine <=> Pyruvate. L-Cysteine + H2O <=> Hydrogen sulfide + Pyruvate + Ammonia (R00782, EC 4.4.1.1). Catalysed by cystathionine gamma-lyase: B6N60_01210.
3-Sulfino-L-alanine => 3-Sulfinylpyruvate. 3-Sulfino-L-alanine + 2-Oxoglutarate <=> 3-Sulfinylpyruvate + L-Glutamate (R02619, EC 2.6.1.1). Catalysed by aspartate aminotransferase: B6N60_01179.
Mercaptopyruvate => 3-Mercaptolactate. 3-Mercaptolactate + NAD+ <=> Mercaptopyruvate + NADH + H+ (R03104, EC 1.1.1.27). Catalysed by L-lactate dehydrogenase: B6N60_04559.
Mercaptopyruvate => Pyruvate. Mercaptopyruvate + Thioredoxin <=> Hydrogen sulfide + Pyruvate + Thioredoxin disulfide (R03105, EC 2.8.1.2). Catalysed by thiosulfate/3-mercaptopyruvate sulfurtransferase: B6N60_00803.
L-Cysteine <=> Mercaptopyruvate. L-Cysteine + 2-Oxoglutarate <=> Mercaptopyruvate + Glutamate (R00896, EC 2.6.1.1). Catalysed by aspartate aminotransferase: B6N60_01179.
L-Cysteate <=> 3-Sulfopyruvate. L-Cysteate + 2-Oxoglutarate <=> 3-Sulfopyruvate + L-Glutamate (R02433, EC 2.6.1.1). Catalysed by aspartate aminotransferase: B6N60_01179.
L-Cystine => Thiocysteine. L-Cystine + H2O <=> Pyruvate + Ammonia + Thiocysteine (R02408, EC 4.4.1.1). Catalysed by cystathionine gamma-lyase: B6N60_01210.
3-Phosphonooxypyruvate <=> 3-Phospho-D-glycerate. 3-Phospho-D-glycerate + NAD+ <=> 3-Phosphonooxypyruvate + NADH + H+ (R01513, EC 1.1.1.95). Catalysed by D-3-phosphoglycerate dehydrogenase / 2-oxoglutarate reductase: B6N60_01143.
O-Phospho-L-serine => L-Cysteine. O-Phospho-L-serine + Hydrogen sulfide <=> L-Cysteine + Orthophosphate (R07274, EC 2.5.1.47). Catalysed by cysteine synthase: B6N60_01522, B6N60_01677, B6N60_01732, B6N60_03655.

Modules complete in this genome
Cysteine biosynthesis, serine => cysteine (M00021)
Methionine degradation (M00035)
Cysteine biosynthesis, homocysteine + serine => cysteine (M00338)
